One subsystem of EMBL GEMs Andreprevotia chitinilytica DSM 18519, a genome-scale metabolic model of Andreprevotia chitinilytica DSM 18519: 5 reactions and 2 genes.
The model file names no subsystems; reactions are grouped by the subsystem or pathway that their identifiers have in BiGG, VMH, KEGG or MetaCyc, so a group may be only a fragment of its pathway.

1. Protocatechuate 3 4 dioxygenase, EC 1.13.11.3
   O2 + 3,4-Dihydroxybenzoate -> 2 H+ + Cis,cis-Butadiene-1,2,4-tricarboxylate  (cytosol)

2. MUCCY kt, EC 5.5.1.2
   H+ + Cis,cis-Butadiene-1,2,4-tricarboxylate -> 4-Carboxymuconolactone  (cytosol)

3. 4CMLCL kt, EC 4.1.1.44
   H+ + 4-Carboxymuconolactone -> CO2 + 5-Oxo-4,5-dihydrofuran-2-acetate  (cytosol)
   Genes: WP_035056473.1

4. 3-oxoadipate enol-lactone hydrolase, EC 3.1.1.24
   H2O + 5-Oxo-4,5-dihydrofuran-2-acetate -> H+ + 3-Oxoadipate  (cytosol)
   Genes: WP_035058490.1

5. 3-oxoadipate CoA-transferase, EC 2.8.3.6
   Succinyl-CoA + 3-Oxoadipate -> 3-Oxoadipyl-CoA + Succinate  (cytosol)

Subsystem: Aromatic Compounds Degradation, B Ketoadipate pathway